A KEGG organism pathway
Organism: Siminovitchia fortis (Prokaryotes > Bacteria > Bacilli > Siminovitchia)
Projected from a reference pathway through KEGG orthologs, so not all of it need apply to this organism.

Reactions
L-Tyrosine => L-Tyrosyl-tRNA(Tyr). ATP + L-Tyrosine + tRNA(Tyr) <=> AMP + Diphosphate + L-Tyrosyl-tRNA(Tyr) (R02918, EC 6.1.1.1). Catalysed by tyrosyl-tRNA synthetase: tyrS (QNH23_02450).
L-Alanine => L-Alanyl-tRNA. ATP + L-Alanine + tRNA(Ala) <=> AMP + Diphosphate + L-Alanyl-tRNA (R03038, EC 6.1.1.7). Catalysed by alanyl-tRNA synthetase: alaS (QNH23_04535).
L-Arginine => L-Arginyl-tRNA(Arg). ATP + L-Arginine + tRNA(Arg) <=> AMP + Diphosphate + L-Arginyl-tRNA(Arg) (R03646, EC 6.1.1.19). Catalysed by arginyl-tRNA synthetase: argS (QNH23_17680).
L-Asparaginyl-tRNA(Asn) => L-Aspartyl-tRNA(Asn). L-Asparaginyl-tRNA(Asn) + L-Glutamate + Orthophosphate + ADP <=> L-Aspartyl-tRNA(Asn) + L-Glutamine + ATP + H2O (R04212, EC 6.3.5.6). Catalysed by aspartyl-tRNA(Asn)/glutamyl-tRNA(Gln) amidotransferase subunit A: QNH23_01605, QNH23_06130, gatA (QNH23_11690); aspartyl-tRNA(Asn)/glutamyl-tRNA(Gln) amidotransferase subunit B: gatB (QNH23_11685); aspartyl-tRNA(Asn)/glutamyl-tRNA(Gln) amidotransferase subunit C: gatC (QNH23_11695).
L-Cysteine => L-Cysteinyl-tRNA(Cys). ATP + L-Cysteine + tRNA(Cys) <=> AMP + Diphosphate + L-Cysteinyl-tRNA(Cys) (R03650, EC 6.1.1.16). Catalysed by cysteinyl-tRNA synthetase: cysS (QNH23_15590).
L-Glutamate => L-Glutamyl-tRNA(Gln). ATP + L-Glutamate + tRNA(Gln) <=> AMP + Diphosphate + L-Glutamyl-tRNA(Gln) (R03651, EC 6.1.1.24). Catalysed by nondiscriminating glutamyl-tRNA synthetase: gltX (QNH23_15600).
Glutaminyl-tRNA => L-Glutamyl-tRNA(Gln). Glutaminyl-tRNA + L-Glutamate + Orthophosphate + ADP <=> L-Glutamyl-tRNA(Gln) + L-Glutamine + ATP + H2O (R03905, EC 6.3.5.7). Catalysed by aspartyl-tRNA(Asn)/glutamyl-tRNA(Gln) amidotransferase subunit A: QNH23_01605, QNH23_06130, gatA; aspartyl-tRNA(Asn)/glutamyl-tRNA(Gln) amidotransferase subunit B: gatB; aspartyl-tRNA(Asn)/glutamyl-tRNA(Gln) amidotransferase subunit C: gatC.
Glycine => Glycyl-tRNA(Gly). ATP + Glycine + tRNA(Gly) <=> AMP + Diphosphate + Glycyl-tRNA(Gly) (R03654, EC 6.1.1.14). Catalysed by glycyl-tRNA synthetase alpha chain: glyQ (QNH23_04840); glycyl-tRNA synthetase beta chain: glyS (QNH23_04845).
L-Histidine => L-Histidyl-tRNA(His). ATP + L-Histidine + tRNA(His) <=> AMP + Diphosphate + L-Histidyl-tRNA(His) (R03655, EC 6.1.1.21). Catalysed by histidyl-tRNA synthetase: hisS (QNH23_04440).
L-Isoleucine => L-Isoleucyl-tRNA(Ile). ATP + L-Isoleucine + tRNA(Ile) <=> AMP + Diphosphate + L-Isoleucyl-tRNA(Ile) (R03656, EC 6.1.1.5). Catalysed by isoleucyl-tRNA synthetase: ileS (QNH23_08380).
L-Leucine => L-Leucyl-tRNA. ATP + L-Leucine + tRNA(Leu) <=> AMP + Diphosphate + L-Leucyl-tRNA (R03657, EC 6.1.1.4). Catalysed by leucyl-tRNA synthetase: leuS (QNH23_02190).
L-Lysine => L-Lysyl-tRNA. ATP + L-Lysine + tRNA(Lys) <=> AMP + Diphosphate + L-Lysyl-tRNA (R03658, EC 6.1.1.6). Catalysed by lysyl-tRNA synthetase, class II: lysS (QNH23_15665).
L-Methionine => L-Methionyl-tRNA. ATP + L-Methionine + tRNA(Met) <=> AMP + Diphosphate + L-Methionyl-tRNA (R03659, EC 6.1.1.10). Catalysed by methionyl-tRNA synthetase: metG (QNH23_15865).
L-Methionyl-tRNA + 10-Formyltetrahydrofolate <=> Tetrahydrofolate + N-Formylmethionyl-tRNA (R03940, EC 2.1.2.9). Catalysed by methionyl-tRNA formyltransferase: fmt (QNH23_08270).
L-Phenylalanine => L-Phenylalanyl-tRNA(Phe). ATP + L-Phenylalanine + tRNA(Phe) <=> AMP + Diphosphate + L-Phenylalanyl-tRNA(Phe) (R03660, EC 6.1.1.20). Catalysed by phenylalanyl-tRNA synthetase alpha chain: pheS (QNH23_02980); phenylalanyl-tRNA synthetase beta chain: pheT (QNH23_02985).
L-Proline => L-Prolyl-tRNA(Pro). ATP + L-Proline + tRNA(Pro) <=> AMP + Diphosphate + L-Prolyl-tRNA(Pro) (R03661, EC 6.1.1.15). Catalysed by prolyl-tRNA synthetase: QNH23_07880.
L-Serine => L-Seryl-tRNA(Ser). ATP + L-Serine + tRNA(Ser) <=> AMP + Diphosphate + L-Seryl-tRNA(Ser) (R03662, EC 6.1.1.11). Catalysed by seryl-tRNA synthetase: serS (QNH23_15980).
L-Threonine => L-Threonyl-tRNA(Thr). ATP + L-Threonine + tRNA(Thr) <=> AMP + Diphosphate + L-Threonyl-tRNA(Thr) (R03663, EC 6.1.1.3). Catalysed by threonyl-tRNA synthetase: thrS (QNH23_02920).
L-Tryptophan => L-Tryptophanyl-tRNA(Trp). ATP + L-Tryptophan + tRNA(Trp) <=> AMP + Diphosphate + L-Tryptophanyl-tRNA(Trp) (R03664, EC 6.1.1.2). Catalysed by tryptophanyl-tRNA synthetase: trpS (QNH23_09430).
L-Valine => L-Valyl-tRNA(Val). ATP + L-Valine + tRNA(Val) <=> AMP + Diphosphate + L-Valyl-tRNA(Val) (R03665, EC 6.1.1.9). Catalysed by valyl-tRNA synthetase: QNH23_03655.
L-Aspartate => L-Aspartyl-tRNA(Asp). tRNA(Asp) + L-Aspartate + ATP <=> L-Aspartyl-tRNA(Asp) + Diphosphate + AMP (R05577, EC 6.1.1.12). Catalysed by aspartyl-tRNA synthetase: aspS (QNH23_04445).
L-Glutamate => L-Glutamyl-tRNA(Glu). tRNA(Glu) + L-Glutamate + ATP <=> L-Glutamyl-tRNA(Glu) + Diphosphate + AMP (R05578, EC 6.1.1.24). Catalysed by nondiscriminating glutamyl-tRNA synthetase: gltX.
L-Serine => L-Seryl-tRNA(Sec). ATP + L-Serine + tRNA(Sec) <=> AMP + Diphosphate + L-Seryl-tRNA(Sec) (R08218, EC 6.1.1.11). Catalysed by seryl-tRNA synthetase: serS.
L-Seryl-tRNA(Sec) => L-Selenocysteinyl-tRNA(Sec). L-Seryl-tRNA(Sec) + Selenophosphoric acid <=> L-Selenocysteinyl-tRNA(Sec) + Orthophosphate (R08219, EC 2.9.1.1). Catalysed by L-seryl-tRNA(Ser) seleniumtransferase: selA (QNH23_12580).

Other genes on the map
QNH23_01815: tRNA-Phe [K14231]

This pathway is Aminoacyl-tRNA biosynthesis - Siminovitchia fortis.
KEGG pathway sfor00970
Class: Genetic Information Processing > Translation
